# Multi-process regulation > calcium-dependent signalling

Organism: Oryza sativa Kitaake
Source: MapMan bin assignment (PLAZA 5.0)

Multi-process regulation > calcium-dependent signalling > calcium sensor (CaM) (6):
OsKitaake01g120000, OsKitaake05g216400, OsKitaake01g127000, OsKitaake01g372200, OsKitaake03g158100, OsKitaake07g279400

Multi-process regulation > calcium-dependent signalling > calcium sensor (CML) (68):
- OsKitaake01g023900
- OsKitaake01g120000
- OsKitaake01g127000
- OsKitaake01g182000
- OsKitaake01g235132
- OsKitaake01g247100
- OsKitaake01g371100
- OsKitaake01g372200
- OsKitaake01g388700
- OsKitaake01g472200
- OsKitaake01g472400
- OsKitaake01g476300
- OsKitaake01g476400
- OsKitaake01g476500
- OsKitaake02g077200
- OsKitaake02g240000
- OsKitaake02g323200
- OsKitaake02g396900
- OsKitaake03g158100
- OsKitaake03g166200
- OsKitaake03g296300
- OsKitaake03g334000
- OsKitaake03g353900
- OsKitaake03g367900
- OsKitaake03g368300
- OsKitaake03g387800
- OsKitaake03g388000
- OsKitaake03g388400
- OsKitaake04g181000
- OsKitaake05g034800
- OsKitaake05g078200
- OsKitaake05g110000
- OsKitaake05g143900
- OsKitaake05g216400
- OsKitaake05g217000
- OsKitaake05g274600
- OsKitaake05g279700
- OsKitaake06g051300
- OsKitaake06g210900
- OsKitaake07g040700
- OsKitaake07g077400
- OsKitaake07g161000
- OsKitaake07g195300
- OsKitaake07g231500
- OsKitaake07g275700
- OsKitaake07g279400
- OsKitaake08g013000
- OsKitaake08g029300
- OsKitaake08g248200
- OsKitaake09g126800
- OsKitaake10g081200
- OsKitaake11g000400
- OsKitaake11g020400
- OsKitaake11g021600
- OsKitaake11g025300
- OsKitaake11g026400
- OsKitaake11g048200
- OsKitaake11g179200
- OsKitaake12g003400
- OsKitaake12g024700
- OsKitaake12g025700
- OsKitaake12g029000
- OsKitaake12g030000
- OsKitaake12g050800
- OsKitaake12g075800
- OsKitaake12g076200
- OsKitaake12g131000
- OsKitaake12g202700

Multi-process regulation > calcium-dependent signalling > SnRK2-interacting calcium sensor activities (9):
OsKitaake09g143000, OsKitaake09g143500, OsKitaake09g143200, OsKitaake03g112300, OsKitaake10g039000, OsKitaake03g214300, OsKitaake09g143700, OsKitaake09g143900, OsKitaake08g203200

Multi-process regulation > calcium-dependent signalling > calcium sensor and kinase (CPK) (29):
- OsKitaake12g076200
- OsKitaake07g161000
- OsKitaake04g238700
- OsKitaake03g024500
- OsKitaake01g388700
- OsKitaake12g025700
- OsKitaake05g217000
- OsKitaake12g131000
- OsKitaake12g050800
- OsKitaake07g112200
- OsKitaake03g367900
- OsKitaake04g224200
- OsKitaake11g048200
- OsKitaake07g040700
- OsKitaake02g021700
- OsKitaake10g176000
- OsKitaake01g371100
- OsKitaake03g296300
- OsKitaake03g384500
- OsKitaake07g195300
- OsKitaake08g233800
- OsKitaake09g163500
- OsKitaake02g396900
- OsKitaake01g247100
- OsKitaake05g191600
- OsKitaake11g021600
- OsKitaake02g290300
- OsKitaake05g279700
- OsKitaake03g368300

Multi-process regulation > calcium-dependent signalling > calcium sensor and kinase (CCaMK) (1):
OsKitaake05g215200

Multi-process regulation > calcium-dependent signalling > CBL-CIPK calcium sensor and kinase complex (47):
OsKitaake01g075300, OsKitaake01g075500, OsKitaake01g133200, OsKitaake01g197500, OsKitaake01g218600, OsKitaake01g231100, OsKitaake01g299500, OsKitaake01g332600, OsKitaake01g332700, OsKitaake01g383600, OsKitaake02g048600, OsKitaake02g061300, OsKitaake02g129700, OsKitaake02g129900, OsKitaake02g170200, OsKitaake02g170600, OsKitaake03g022700, OsKitaake03g158200, OsKitaake03g172000, OsKitaake03g228800, OsKitaake03g262900, OsKitaake03g265200, OsKitaake05g026800, OsKitaake05g070700, OsKitaake05g119600,
OsKitaake05g120600, OsKitaake05g205500, OsKitaake05g225400, OsKitaake05g239250, OsKitaake06g180300, OsKitaake06g208200, OsKitaake07g034500, OsKitaake07g243900, OsKitaake07g273700, OsKitaake07g273800, OsKitaake07g279200, OsKitaake08g167200, OsKitaake09g100700, OsKitaake09g100800, OsKitaake10g194700, OsKitaake11g006500, OsKitaake11g020300, OsKitaake12g010200, OsKitaake12g024600, OsKitaake12g046100, OsKitaake12g199600, OsKitaake12g202600

Identifier: 27.7
Parent bin: Multi-process regulation
Child terms with annotated genes: Multi-process regulation > calcium-dependent signalling > calcium sensor (CaM) (6); Multi-process regulation > calcium-dependent signalling > calcium sensor (CML) (68); Multi-process regulation > calcium-dependent signalling > SnRK2-interacting calcium sensor activities (9); Multi-process regulation > calcium-dependent signalling > calcium sensor and kinase (CPK) (29); Multi-process regulation > calcium-dependent signalling > calcium sensor and kinase (CCaMK) (1); Multi-process regulation > calcium-dependent signalling > CBL-CIPK calcium sensor and kinase complex (47)
